# Arginine biosynthesis - Ipomoea nil (Japanese morning glory)
KEGG pathway ini00220
Organism: Ipomoea nil (Japanese morning glory) (Eukaryotes > Plants > Eudicots > Morning-glory family)
Projected from a reference pathway through KEGG orthologs, so not all of it need apply to this organism.
Class: Metabolism > Amino acid metabolism

[Ornithine biosynthesis, glutamate => ornithine (module M00028, complete in this genome)]
(1) L-Glutamate => N-Acetyl-L-glutamate. Acetyl-CoA + L-Glutamate <=> CoA + N-Acetyl-L-glutamate (R00259, EC 2.3.1.1). Catalysed by glutamate N-acetyltransferase / amino-acid N-acetyltransferase: 109165012; amino-acid N-acetyltransferase: 109188957, 109168921.
(2) N-Acetyl-L-glutamate => N-Acetyl-L-glutamate 5-phosphate. ATP + N-Acetyl-L-glutamate <=> ADP + N-Acetyl-L-glutamate 5-phosphate (R02649, EC 2.7.2.8). Catalysed by acetylglutamate kinase: 109172544, 109193503.
(3) N-Acetyl-L-glutamate 5-phosphate => N-Acetyl-L-glutamate 5-semialdehyde. N-Acetyl-L-glutamate 5-semialdehyde + Orthophosphate + NADP+ <=> N-Acetyl-L-glutamate 5-phosphate + NADPH + H+ (R03443, EC 1.2.1.38). Catalysed by N-acetyl-gamma-glutamyl-phosphate reductase: 109162194.
(4) N-Acetyl-L-glutamate 5-semialdehyde => N-Acetylornithine. N-Acetylornithine + 2-Oxoglutarate <=> N-Acetyl-L-glutamate 5-semialdehyde + L-Glutamate (R02283, EC 2.6.1.11). Catalysed by acetylornithine aminotransferase: 109182115.
(5) N-Acetylornithine => L-Ornithine. N-Acetylornithine + H2O <=> Acetate + L-Ornithine (R00669, EC 3.5.1.14, 3.5.1.16). Catalysed by acetylornithine deacetylase: 109185407; aminoacylase: 109170791, 109148830. Alternatively: N-Acetylornithine + L-Glutamate <=> L-Ornithine + N-Acetyl-L-glutamate (R02282, EC 2.3.1.35). Catalysed by glutamate N-acetyltransferase / amino-acid N-acetyltransferase: 109165012.

[Arginine biosynthesis, ornithine => arginine (module M00844, complete in this genome)]
(1) Carbamoyl phosphate + L-Ornithine => L-Citrulline. Carbamoyl phosphate + L-Ornithine <=> Orthophosphate + L-Citrulline (R01398, EC 2.1.3.3). Catalysed by ornithine carbamoyltransferase: 109149455.
(2) L-Citrulline + L-Aspartate => N-(L-Arginino)succinate. ATP + L-Citrulline + L-Aspartate <=> AMP + Diphosphate + N-(L-Arginino)succinate (R01954, EC 6.3.4.5). Catalysed by argininosuccinate synthase: 109161857.
(3) N-(L-Arginino)succinate => L-Arginine + Fumarate. N-(L-Arginino)succinate <=> Fumarate + L-Arginine (R01086, EC 4.3.2.1). Catalysed by argininosuccinate lyase: 109152794, 109177431.

[Ornithine-ammonia cycle (module M00978, partly present)]
(1) Ammonia => L-Glutamine. ATP + L-Glutamate + Ammonia <=> ADP + Orthophosphate + L-Glutamine (R00253, EC 6.3.1.2). Catalysed by glutamine synthetase: 109169074, 109180381, 109177843, 109172635, 109153534, 109163112.
(2) L-Glutamine => Carbamoyl phosphate. 2 ATP + L-Glutamine + HCO3- + H2O <=> 2 ADP + Orthophosphate + L-Glutamate + Carbamoyl phosphate (R00575, EC 6.3.5.5). Catalysed by carbamoyl-phosphate synthase large subunit: 109188737, 109193014; carbamoyl-phosphate synthase small subunit: 109191574, 109193409.
(3) Carbamoyl phosphate => L-Citrulline. Reaction R01398 (109149455), as in step 1 of module M00844.
(4) L-Citrulline => N-(L-Arginino)succinate. Reaction R01954 (109161857), as in step 2 of module M00844.
(5) N-(L-Arginino)succinate => L-Arginine. Reaction R01086 (109152794, 109177431), as in step 3 of module M00844.
(6) L-Arginine => CO2 + Ammonia. Reaction R13308. No gene is listed for this step.

[Further reactions]
  N-Acetyl-L-citrulline => L-Citrulline. N-Acetyl-L-citrulline + H2O <=> Acetate + L-Citrulline (R09107, EC 3.5.1.16). Catalysed by acetylornithine deacetylase: 109185407.
  L-Arginine => L-Ornithine + Urea. L-Arginine + H2O <=> L-Ornithine + Urea (R00551, EC 3.5.3.1). Catalysed by arginase: 109183549, 109183570.
  L-Glutamate <=> Ammonia. L-Glutamate + NAD+ + H2O <=> 2-Oxoglutarate + Ammonia + NADH + H+ (R00243, EC 1.4.1.3). Catalysed by glutamate dehydrogenase (NAD(P)+): 109170031, 109150155, 109186186, 109146576, 109150511.
  L-Glutamate <=> Ammonia. L-Glutamate + NADP+ + H2O <=> 2-Oxoglutarate + Ammonia + NADPH + H+ (R00248, EC 1.4.1.3, 1.4.1.4). Catalysed by glutamate dehydrogenase (NAD(P)+): 109170031, 109150155, 109186186, 109146576, 109150511; glutamate dehydrogenase (NADP+): 109187895.
  L-Arginine <=> L-Citrulline. 2 L-Arginine + 4 Oxygen + 3 NADPH + 3 H+ <=> 2 Nitric oxide + 2 L-Citrulline + 3 NADP+ + 4 H2O (R00557, EC 1.14.13.39). Catalysed by nitric oxide-associated protein 1, plant: 109151404.
  L-Glutamine => Ammonia. L-Glutamine + H2O <=> L-Glutamate + Ammonia (R00256, EC 6.3.5.5). Catalysed by carbamoyl-phosphate synthase large subunit: 109188737, 109193014; carbamoyl-phosphate synthase small subunit: 109191574, 109193409.
  Urea => Ammonia + HCO3-. Urea + 2 H2O <=> HCO3- + 2 Ammonia (R13420, EC 3.5.1.5). Catalysed by urease: 109172025.
  2-Oxoglutarate => L-Glutamate. L-Alanine + 2-Oxoglutarate <=> Pyruvate + L-Glutamate (R00258, EC 2.6.1.2). Catalysed by alanine transaminase: 109192424; glutamate--glyoxylate aminotransferase: 109172057.
  2-Oxoglutarate => L-Glutamate. L-Aspartate + 2-Oxoglutarate <=> Oxaloacetate + L-Glutamate (R00355, EC 2.6.1.1). Catalysed by aspartate aminotransferase, chloroplastic: 109169558; aspartate aminotransferase, cytoplasmic: 109186909, 109178694; aspartate aminotransferase, mitochondrial: 109146939, 109159193, 109188052.

[Compounds on the reference map, across all species]
CO2; Ammonia; L-Glutamate; 2-Oxoglutarate; L-Aspartate; L-Arginine; L-Glutamine; L-Ornithine; Urea; Fumarate; Carbamoyl phosphate; L-Citrulline; N-Acetylornithine; N-Acetyl-L-glutamate; Urea-1-carboxylate; N-Acetyl-L-glutamate 5-semialdehyde; N-(L-Arginino)succinate; N-Acetyl-L-glutamate 5-phosphate; N-Acetyl-L-citrulline; LysW-L-glutamate; LysW-L-glutamyl 5-phosphate; LysW-L-glutamate 5-semialdehyde; LysW-L-ornithine

[Modules complete in this genome]
  Ornithine biosynthesis, glutamate => ornithine (M00028)
  Arginine biosynthesis, ornithine => arginine (M00844)

[Related pathways]
  Citrate cycle (TCA cycle); Pyrimidine metabolism; Alanine, aspartate and glutamate metabolism; Arginine and proline metabolism; D-Amino acid metabolism; Nitrogen metabolism
